Organism: Luteibacter anthropi. Proteins placed by automatic annotation (unreviewed entries).

Sub-pathway: 7,8-dihydroneopterin triphosphate from GTP
Step 1 of 1: GTP cyclohydrolase I (EC 3.5.4.16). Genes: folE2 (HBF25_14165, A0A7X5UBN2), folE (HBF25_20270, A0A7X5UDY5)
  GTP + H2O = 7,8-dihydroneopterin 3'-triphosphate + formate + H(+) [RHEA:17473]

Pathway: 7,8-dihydroneopterin triphosphate biosynthesis (cofactor biosynthesis) in Luteibacter anthropi.
